Amino acid biosynthesis

Organism: Daucus carota
Source: Plant Reactome R-DCA-5655122; GO: amino acid biosynthetic process (GO:0008652)

Inferred computationally, by protein orthology, from the curated rice pathway; names of forms and residue numbers follow that pathway's proteins.

Part of: Amino acid metabolism
Contains the pathways:
- Alanine biosynthesis III
- Beta-alanine biosynthesis I
- Beta-alanine biosynthesis II
- Beta-alanine biosynthesis III
- Arginine biosynthesis
- Arginine biosynthesis II (acetyl cycle)
- Arginine degradation
- Asparagine biosynthesis
- Asparagine biosynthesis III
- Aspartate biosynthesis I
- Canavanine biosynthesis
- Citrulline biosynthesis
- Cysteine biosynthesis I
- Glutamate biosynthesis I
- Glutamate biosynthesis IV
- Glutamate biosynthesis V
- Glutamine biosynthesis I
- Glycine biosynthesis I
- Histidine biosynthesis I
- Homocysteine biosynthesis
- Homoserine biosynthesis
- Isoleucine biosynthesis from threonine
- Leucine biosynthesis
- Lysine biosynthesis I
- Lysine biosynthesis II
- Lysine biosynthesis VI
- Methionine biosynthesis II
- Ornithine biosynthesis
- Phenylalanine biosynthesis I
- Tryptophan biosynthesis
- Proline biosynthesis I
- Proline biosynthesis V (from arginine)
- Threonine biosynthesis from homoserine
- Valine biosynthesis
- Chorismate biosynthesis
- Glycine betaine biosynthesis III

Genes (sub-pathways included) (158): DCAR_001861, DCAR_001863, DCAR_008551, DCAR_015669, DCAR_015673, DCAR_021582, DCAR_021731, DCAR_023441, DCAR_023660, DCAR_025812, DCAR_032171, LOC108192274, LOC108192319, LOC108192496, LOC108193138, LOC108193442, LOC108193635, LOC108193760, LOC108195161, LOC108195487, LOC108195972, LOC108196326, LOC108196557, LOC108196652, LOC108196693, LOC108196758, LOC108196771, LOC108196870, LOC108196935, LOC108197048, LOC108197267, LOC108198666, LOC108198678, LOC108199112, LOC108199294, LOC108199508, LOC108199516, LOC108199578, LOC108199658, LOC108199989, LOC108200579, LOC108200790, LOC108200932, LOC108202459, LOC108202931, LOC108203001, LOC108203065, LOC108204171, LOC108204238, LOC108204339, LOC108204400, LOC108204559, LOC108204590, LOC108204679, LOC108204799, LOC108204823, LOC108204989, LOC108205005, LOC108205030, LOC108205151, LOC108205152, LOC108205161, LOC108205278, LOC108205473, LOC108205670, LOC108205689, LOC108205839, LOC108205887, LOC108206009, LOC108206020, LOC108206078, LOC108206826, LOC108208433, LOC108208714, LOC108208735, LOC108209072, LOC108209808, LOC108209917, LOC108209983, LOC108210036, LOC108210202, LOC108210282, LOC108210290, LOC108210391, LOC108210510, LOC108210731, LOC108210795, LOC108211137, LOC108211495, LOC108211840, LOC108213327, LOC108214320, LOC108214500, LOC108214600, LOC108214729, LOC108214742, LOC108214974, LOC108215049, LOC108215063, LOC108215634, LOC108216208, LOC108216609, LOC108216623, LOC108217920, LOC108218277, LOC108218443, LOC108218802, LOC108218840, LOC108219009, LOC108219098, LOC108219146, LOC108219172, LOC108219249, LOC108219299, LOC108219345, LOC108219405, LOC108219482, LOC108220182, LOC108220713, LOC108221073, LOC108221959, LOC108222090, LOC108222368, LOC108222879, LOC108223075, LOC108223320, LOC108223340, LOC108223353, LOC108223573, LOC108223576, LOC108223742, LOC108223758, LOC108223891, LOC108224044, LOC108224121, LOC108224333, LOC108224339, LOC108224469, LOC108224577, LOC108224600, LOC108224813, LOC108225035, LOC108225092, LOC108225237, LOC108225334, LOC108226101, LOC108226260, LOC108226274, LOC108226948, LOC108227508, LOC108227568, LOC108227607, LOC108227711, LOC108227858, LOC108227914, LOC108228021, LOC108228086, LOC108228166